Primary bile acid biosynthesis - Sinocyclocheilus anshuiensis
KEGG pathway sanh00120
Organism: Sinocyclocheilus anshuiensis (Eukaryotes > Animals > Fishes > Cypriniformes)
Genes are placed on KEGG's reference pathway by orthology. The organism may not use every step.
Class: Metabolism > Lipid metabolism

Bile acids are steroid carboxylic acids derived from cholesterol in vertebrates. The primary bile acids, cholic acid and chenodeoxycholic acid, are synthesized in the liver and conjugated with taurine or glycine before secretion via bile into the intestine. The conversion from cholesterol to cholic and chenodeoxycholic acids involves four steps: 1) the initiation of synthesis by 7alpha-hydroxylation of sterol precursors, 2) further modifications to the ring structures, 3) side-chain oxidation and shortening (cleavage) by three carbons, and 4) conjugation of the bile acid with taurine or glycine.

Bile acid biosynthesis, cholesterol => cholate/chenodeoxycholate (module M00104, partly present)
1. Cholesterol => 7alpha-Hydroxycholesterol. Cholesterol + Oxygen + [Reduced NADPH---hemoprotein reductase] <=> 7alpha-Hydroxycholesterol + [Oxidized NADPH---hemoprotein reductase] + H2O (R01463, EC 1.14.14.23). Catalysed by cholesterol 7alpha-monooxygenase: cyp7a1b (107698673), 107693703, 107691428.
2. 7alpha-Hydroxycholesterol => 7alpha-Hydroxycholest-4-en-3-one. 7alpha-Hydroxycholesterol + NAD+ <=> 7alpha-Hydroxycholest-4-en-3-one + NADH + H+ (R04263, EC 1.1.1.181). Catalysed by cholest-5-ene-3beta,7alpha-diol 3beta-dehydrogenase: 107689649, 107658501.
3. 7alpha-Hydroxycholest-4-en-3-one => 4-Cholesten-7alpha,12alpha-diol-3-one. 7alpha-Hydroxycholest-4-en-3-one + [Reduced NADPH---hemoprotein reductase] + Oxygen <=> 4-Cholesten-7alpha,12alpha-diol-3-one + [Oxidized NADPH---hemoprotein reductase] + H2O (R04826, EC 1.14.14.139). Catalysed by sterol 12-alpha-hydroxylase: 107661909, 107671665.
4. 4-Cholesten-7alpha,12alpha-diol-3-one => 7alpha,12alpha-Dihydroxy-5beta-cholestan-3-one. Reaction R04823. No gene is listed for this step.
5. 7alpha,12alpha-Dihydroxy-5beta-cholestan-3-one => 3alpha,7alpha,12alpha-Trihydroxy-5beta-cholestane. Reaction R04824 or R04825. No gene is listed for this step.
6. 3alpha,7alpha,12alpha-Trihydroxy-5beta-cholestane => 3alpha,7alpha,12alpha,26-Tetrahydroxy-5beta-cholestane. 3alpha,7alpha,12alpha-Trihydroxy-5beta-cholestane + Oxygen + 2 H+ + 2 Reduced adrenal ferredoxin <=> 3alpha,7alpha,12alpha,26-Tetrahydroxy-5beta-cholestane + H2O + 2 Oxidized adrenal ferredoxin (R04807, EC 1.14.15.15). Catalysed by cholestanetriol 26-monooxygenase: 107658292, 107677609, 107683415, 107660625, 107660626, 107659991.
7. 3alpha,7alpha,12alpha,26-Tetrahydroxy-5beta-cholestane <=> 3alpha,7alpha,12alpha-Trihydroxy-5beta-cholestan-26-al (R08759, EC 1.14.15.15). Catalysed by cholestanetriol 26-monooxygenase: 107658292, 107677609, 107683415, 107660625, 107660626, 107659991.
8. 3alpha,7alpha,12alpha-Trihydroxy-5beta-cholestan-26-al => 3alpha,7alpha,12alpha-Trihydroxy-5beta-cholestanoate. 3alpha,7alpha,12alpha-Trihydroxy-5beta-cholestan-26-al + Oxygen + 2 H+ + 2 Reduced adrenal ferredoxin <=> 3alpha,7alpha,12alpha-Trihydroxy-5beta-cholestanoate + H2O + 2 Oxidized adrenal ferredoxin (R08761, EC 1.14.15.15). Catalysed by cholestanetriol 26-monooxygenase: 107658292, 107677609, 107683415, 107660625, 107660626, 107659991.
9. 3alpha,7alpha,12alpha-Trihydroxy-5beta-cholestanoate => (25R)-3alpha,7alpha,12alpha-Trihydroxy-5beta-cholestan-26-oyl-CoA. Reaction R08733. No gene is listed for this step.
10. (25R)-3alpha,7alpha,12alpha-Trihydroxy-5beta-cholestan-26-oyl-CoA <=> (25S)-3alpha,7alpha,12alpha-Trihydroxy-5beta-cholestan-26-oyl-CoA (R08734, EC 5.1.99.4). Catalysed by alpha-methylacyl-CoA racemase: 107703468, amacr (107681172).
11. (25S)-3alpha,7alpha,12alpha-Trihydroxy-5beta-cholestan-26-oyl-CoA => (24E)-3alpha,7alpha,12alpha-Trihydroxy-5beta-cholest-24-enoyl-CoA. Reaction R08735. No gene is listed for this step.
12. (24E)-3alpha,7alpha,12alpha-Trihydroxy-5beta-cholest-24-enoyl-CoA => (24R,25R)-3alpha,7alpha,12alpha,24-Tetrahydroxy-5beta-cholestanoyl-CoA. (24R,25R)-3alpha,7alpha,12alpha,24-Tetrahydroxy-5beta-cholestanoyl-CoA <=> (24E)-3alpha,7alpha,12alpha-Trihydroxy-5beta-cholest-24-enoyl-CoA + H2O (R04813, EC 4.2.1.107). Catalysed by (3R)-3-hydroxyacyl-CoA dehydrogenase / 3a,7a,12a-trihydroxy-5b-cholest-24-enoyl-CoA hydratase / enoyl-CoA hydratase 2: hsd17b4 (107703629).
13. (24R,25R)-3alpha,7alpha,12alpha,24-Tetrahydroxy-5beta-cholestanoyl-CoA => 3alpha,7alpha,12alpha-Trihydroxy-5beta-24-oxocholestanoyl-CoA. (24R,25R)-3alpha,7alpha,12alpha,24-Tetrahydroxy-5beta-cholestanoyl-CoA + NAD+ <=> 3alpha,7alpha,12alpha-Trihydroxy-5beta-24-oxocholestanoyl-CoA + NADH + H+ (R04812, EC 1.1.1.-). Catalysed by (3R)-3-hydroxyacyl-CoA dehydrogenase / 3a,7a,12a-trihydroxy-5b-cholest-24-enoyl-CoA hydratase / enoyl-CoA hydratase 2: hsd17b4.
14. 3alpha,7alpha,12alpha-Trihydroxy-5beta-24-oxocholestanoyl-CoA => Choloyl-CoA. Propanoyl-CoA + Choloyl-CoA <=> CoA + 3alpha,7alpha,12alpha-Trihydroxy-5beta-24-oxocholestanoyl-CoA (R03719, EC 2.3.1.176). Catalysed by sterol carrier protein 2: scp2a (107681719).
15. Choloyl-CoA => Cholic acid. Choloyl-CoA + H2O <=> Cholic acid + CoA (R07296, EC 3.1.2.27). Catalysed by bile acid-CoA:amino acid N-acyltransferase: 107689257, acot18 (107689220); acyl-CoA thioesterase 8: 107670930.
16. From the product of step 2: 7alpha-Hydroxycholest-4-en-3-one => 7alpha-Hydroxy-5beta-cholestan-3-one. Reaction R04817. No gene is listed for this step.
17. 7alpha-Hydroxy-5beta-cholestan-3-one => 3alpha,7alpha-Dihydroxy-5beta-cholestane. Reaction R04818 or R04819. No gene is listed for this step.
18. 3alpha,7alpha-Dihydroxy-5beta-cholestane => 3alpha,7alpha,26-Trihydroxy-5beta-cholestane. 3alpha,7alpha-Dihydroxy-5beta-cholestane + Oxygen + 2 H+ + 2 Reduced adrenal ferredoxin <=> 3alpha,7alpha,26-Trihydroxy-5beta-cholestane + H2O + 2 Oxidized adrenal ferredoxin (R04806, EC 1.14.15.15). Catalysed by cholestanetriol 26-monooxygenase: 107658292, 107677609, 107683415, 107660625, 107660626, 107659991.
19. 3alpha,7alpha,26-Trihydroxy-5beta-cholestane <=> 3alpha,7alpha-Dihydroxy-5beta-cholestan-26-al (R08758, EC 1.14.15.15). Catalysed by cholestanetriol 26-monooxygenase: 107658292, 107677609, 107683415, 107660625, 107660626, 107659991.
20. 3alpha,7alpha-Dihydroxy-5beta-cholestan-26-al => 3alpha,7alpha-Dihydroxy-5beta-cholestanate. 3alpha,7alpha-Dihydroxy-5beta-cholestan-26-al + Oxygen + 2 H+ + 2 Reduced adrenal ferredoxin <=> 3alpha,7alpha-Dihydroxy-5beta-cholestanate + H2O + 2 Oxidized adrenal ferredoxin (R08760, EC 1.14.15.15). Catalysed by cholestanetriol 26-monooxygenase: 107658292, 107677609, 107683415, 107660625, 107660626, 107659991.
21. 3alpha,7alpha-Dihydroxy-5beta-cholestanate => (25R)-3alpha,7alpha-Dihydroxy-5beta-cholestanoyl-CoA. Reaction R08738. No gene is listed for this step.
22. (25R)-3alpha,7alpha-Dihydroxy-5beta-cholestanoyl-CoA <=> (25S)-3alpha,7alpha-Dihydroxy-5beta-cholestanoyl-CoA (R08739, EC 5.1.99.4). Catalysed by alpha-methylacyl-CoA racemase: 107703468, amacr.
23. (25S)-3alpha,7alpha-Dihydroxy-5beta-cholestanoyl-CoA => (24E)-3alpha,7alpha-Dihydroxy-5beta-cholest-24-enoyl-CoA. Reaction R08740. No gene is listed for this step.
24. (24E)-3alpha,7alpha-Dihydroxy-5beta-cholest-24-enoyl-CoA => (24R,25R)-3alpha,7alpha,24-Trihydroxy-5beta-cholestanoyl-CoA. (24E)-3alpha,7alpha-Dihydroxy-5beta-cholest-24-enoyl-CoA + H2O <=> (24R,25R)-3alpha,7alpha,24-Trihydroxy-5beta-cholestanoyl-CoA (R04809, EC 4.2.1.107). Catalysed by (3R)-3-hydroxyacyl-CoA dehydrogenase / 3a,7a,12a-trihydroxy-5b-cholest-24-enoyl-CoA hydratase / enoyl-CoA hydratase 2: hsd17b4.
25. (24R,25R)-3alpha,7alpha,24-Trihydroxy-5beta-cholestanoyl-CoA => 3alpha,7alpha-Dihydroxy-5beta-24-oxocholestanoyl-CoA. (24R,25R)-3alpha,7alpha,24-Trihydroxy-5beta-cholestanoyl-CoA + NAD+ <=> 3alpha,7alpha-Dihydroxy-5beta-24-oxocholestanoyl-CoA + NADH + H+ (R04810, EC 1.1.1.-). Catalysed by (3R)-3-hydroxyacyl-CoA dehydrogenase / 3a,7a,12a-trihydroxy-5b-cholest-24-enoyl-CoA hydratase / enoyl-CoA hydratase 2: hsd17b4.
26. 3alpha,7alpha-Dihydroxy-5beta-24-oxocholestanoyl-CoA => Chenodeoxycholoyl-CoA. Propanoyl-CoA + Chenodeoxycholoyl-CoA <=> CoA + 3alpha,7alpha-Dihydroxy-5beta-24-oxocholestanoyl-CoA (R04811, EC 2.3.1.176). Catalysed by sterol carrier protein 2: scp2a.
27. Chenodeoxycholoyl-CoA => Chenodeoxycholate. Chenodeoxycholate + CoA <=> Chenodeoxycholoyl-CoA + H2O (R03974, EC 3.1.2.27). Catalysed by bile acid-CoA:amino acid N-acyltransferase: 107689257, acot18; acyl-CoA thioesterase 8: 107670930.

Conjugated bile acid biosynthesis, cholate => taurocholate/glycocholate (module M00106, partly present)
1. Cholic acid => Choloyl-CoA. Reaction R02794. No gene is listed for this step.
2. Choloyl-CoA => Taurocholate. Choloyl-CoA + Taurine <=> CoA + Taurocholate (R03720, EC 2.3.1.65). Catalysed by bile acid-CoA:amino acid N-acyltransferase: 107689257, acot18.
3. From the product of step 1: Choloyl-CoA => Glycocholate. Choloyl-CoA + Glycine <=> CoA + Glycocholate (R03718, EC 2.3.1.65). Catalysed by bile acid-CoA:amino acid N-acyltransferase: 107689257, acot18.

Further reactions
* Cholesterol => Cerebrosterol. Cholesterol + [Reduced NADPH---hemoprotein reductase] + Oxygen <=> Cerebrosterol + [Oxidized NADPH---hemoprotein reductase] + H2O (R07207, EC 1.14.14.25). Catalysed by cholesterol 24-hydroxylase: 107678664, 107678670, 107679679.
* Cerebrosterol => (24S)-Cholest-5-ene-3beta,7alpha,24-triol. Cerebrosterol + [Reduced NADPH---hemoprotein reductase] + Oxygen <=> (24S)-Cholest-5-ene-3beta,7alpha,24-triol + [Oxidized NADPH---hemoprotein reductase] + H2O (R07208, EC 1.14.14.26). Catalysed by 24-hydroxycholesterol 7alpha-hydroxylase: cyp39a1 (107676273).
* (24S)-Cholest-5-ene-3beta,7alpha,24-triol => 7alpha,24-Dihydroxy-4-cholesten-3-one. (24S)-Cholest-5-ene-3beta,7alpha,24-triol + NAD+ <=> 7alpha,24-Dihydroxy-4-cholesten-3-one + NADH + H+ (R08721, EC 1.1.1.181). Catalysed by cholest-5-ene-3beta,7alpha-diol 3beta-dehydrogenase: 107689649, 107658501.
* Cholesterol => 25-Hydroxycholesterol. Cholesterol + Reduced acceptor + Oxygen <=> 25-Hydroxycholesterol + Acceptor + H2O (R07218, EC 1.14.99.38). Catalysed by cholesterol 25-hydroxylase: 107700893, 107701946, 107690388, ch25hl1.2 (107691130), 107691148, ch25h (107669234), 107663027, 107655924, 107683723.
* 25-Hydroxycholesterol => Cholest-5-ene-3beta,7alpha,25-triol. 25-Hydroxycholesterol + [Reduced NADPH---hemoprotein reductase] + Oxygen <=> Cholest-5-ene-3beta,7alpha,25-triol + [Oxidized NADPH---hemoprotein reductase] + H2O (R07209, EC 1.14.14.29). Catalysed by 25/26-hydroxycholesterol 7alpha-hydroxylase: cyp7b1 (107659553), 107690180.
* Cholest-5-ene-3beta,7alpha,25-triol => 7alpha,25-Dihydroxy-4-cholesten-3-one. Cholest-5-ene-3beta,7alpha,25-triol + NAD+ <=> 7alpha,25-Dihydroxy-4-cholesten-3-one + NADH + H+ (R08723, EC 1.1.1.181). Catalysed by cholest-5-ene-3beta,7alpha-diol 3beta-dehydrogenase: 107689649, 107658501.
* Cholesterol => Cholest-5-ene-3beta,26-diol. Cholesterol + Oxygen + 2 H+ + 2 Reduced adrenal ferredoxin <=> Cholest-5-ene-3beta,26-diol + H2O + 2 Oxidized adrenal ferredoxin (R08505, EC 1.14.15.15). Catalysed by cholestanetriol 26-monooxygenase: 107658292, 107677609, 107683415, 107660625, 107660626, 107659991.
* Cholest-5-ene-3beta,26-diol => 7alpha,27-Dihydroxycholesterol. Cholest-5-ene-3beta,26-diol + [Reduced NADPH---hemoprotein reductase] + Oxygen <=> 7alpha,27-Dihydroxycholesterol + [Oxidized NADPH---hemoprotein reductase] + H2O (R07372, EC 1.14.14.23, 1.14.14.29). Catalysed by cholesterol 7alpha-monooxygenase: cyp7a1b, 107693703, 107691428; 25/26-hydroxycholesterol 7alpha-hydroxylase: cyp7b1, 107690180.
* 7alpha,27-Dihydroxycholesterol => 7alpha,26-Dihydroxy-4-cholesten-3-one. 7alpha,27-Dihydroxycholesterol + NAD+ <=> 7alpha,26-Dihydroxy-4-cholesten-3-one + NADH + H+ (R08724, EC 1.1.1.181). Catalysed by cholest-5-ene-3beta,7alpha-diol 3beta-dehydrogenase: 107689649, 107658501.
* 3beta-Hydroxy-5-cholestenoate => 3beta,7alpha-Dihydroxy-5-cholestenoate. 3beta-Hydroxy-5-cholestenoate + Oxygen + NADPH + H+ <=> 3beta,7alpha-Dihydroxy-5-cholestenoate + NADP+ + H2O (R08727, EC 1.14.14.29). Catalysed by 25/26-hydroxycholesterol 7alpha-hydroxylase: cyp7b1, 107690180.
* 3beta,7alpha-Dihydroxy-5-cholestenoate => 7alpha-Hydroxy-3-oxo-4-cholestenoate. 3beta,7alpha-Dihydroxy-5-cholestenoate + NAD+ <=> 7alpha-Hydroxy-3-oxo-4-cholestenoate + NADH + H+ (R08728, EC 1.1.1.181). Catalysed by cholest-5-ene-3beta,7alpha-diol 3beta-dehydrogenase: 107689649, 107658501.
* 3alpha,7alpha-Dihydroxy-5beta-cholestane => 3alpha,7alpha,12alpha-Trihydroxy-5beta-cholestane. 3alpha,7alpha-Dihydroxy-5beta-cholestane + [Reduced NADPH---hemoprotein reductase] + Oxygen <=> 3alpha,7alpha,12alpha-Trihydroxy-5beta-cholestane + [Oxidized NADPH---hemoprotein reductase] + H2O (R07204, EC 1.14.14.139). Catalysed by sterol 12-alpha-hydroxylase: 107661909, 107671665.
* Glycine + Chenodeoxycholoyl-CoA => Glycochenodeoxycholate. Chenodeoxycholoyl-CoA + Glycine <=> Glycochenodeoxycholate + CoA (R08744, EC 2.3.1.65). Catalysed by bile acid-CoA:amino acid N-acyltransferase: 107689257, acot18.
* Taurine + Chenodeoxycholoyl-CoA => Taurochenodeoxycholate. Chenodeoxycholoyl-CoA + Taurine <=> Taurochenodeoxycholate + CoA (R08745, EC 2.3.1.65). Catalysed by bile acid-CoA:amino acid N-acyltransferase: 107689257, acot18.

Compounds on the reference map, across all species
Glycine; Cholesterol; Taurine; Cholic acid; 3alpha,7alpha,12alpha-Trihydroxy-5beta-cholestan-26-al; Choloyl-CoA; Glycocholate; Chenodeoxycholate; 7alpha-Hydroxycholesterol; 3alpha,7alpha-Dihydroxy-5beta-cholestanate; 3alpha,7alpha,12alpha-Trihydroxy-5beta-cholestanoate; Taurocholate; Chenodeoxycholoyl-CoA; 3alpha,7alpha,26-Trihydroxy-5beta-cholestane; 3alpha,7alpha-Dihydroxy-5beta-cholestan-26-al; 3alpha,7alpha,12alpha,26-Tetrahydroxy-5beta-cholestane; (24E)-3alpha,7alpha-Dihydroxy-5beta-cholest-24-enoyl-CoA; (24R,25R)-3alpha,7alpha,24-Trihydroxy-5beta-cholestanoyl-CoA; 3alpha,7alpha-Dihydroxy-5beta-24-oxocholestanoyl-CoA; 7alpha-Hydroxy-5beta-cholestan-3-one; 3alpha,7alpha-Dihydroxy-5beta-cholestane; 7alpha,12alpha-Dihydroxy-5beta-cholestan-3-one; 3alpha,7alpha,12alpha-Trihydroxy-5beta-cholestane; 7alpha-Hydroxycholest-4-en-3-one; (24E)-3alpha,7alpha,12alpha-Trihydroxy-5beta-cholest-24-enoyl-CoA; Taurochenodeoxycholate; Glycochenodeoxycholate; 3alpha,7alpha,12alpha-Trihydroxy-5beta-24-oxocholestanoyl-CoA; 5beta-Cyprinolsulfate; 7alpha,27-Dihydroxycholesterol; Cerebrosterol; (24S)-Cholest-5-ene-3beta,7alpha,24-triol; 25-Hydroxycholesterol; Cholest-5-ene-3beta,7alpha,25-triol; Cholest-5-ene-3beta,26-diol; (25R)-3alpha,7alpha,12alpha-Trihydroxy-5beta-cholestan-26-oyl-CoA; (24R,25R)-3alpha,7alpha,12alpha,24-Tetrahydroxy-5beta-cholestanoyl-CoA; 7alpha,24-Dihydroxy-4-cholesten-3-one; 7alpha,25-Dihydroxy-4-cholesten-3-one; 3beta-Hydroxy-5-cholestenoate; 3beta,7alpha-Dihydroxy-5-cholestenoate; 7alpha,26-Dihydroxy-4-cholesten-3-one; 7alpha-Hydroxy-3-oxo-4-cholestenoate; 4-Cholesten-7alpha,12alpha-diol-3-one; (25S)-3alpha,7alpha,12alpha-Trihydroxy-5beta-cholestan-26-oyl-CoA; (25R)-3alpha,7alpha-Dihydroxy-5beta-cholestanoyl-CoA; (25S)-3alpha,7alpha-Dihydroxy-5beta-cholestanoyl-CoA

Related pathways
* Steroid biosynthesis
